A KEGG organism pathway
Organism: Pseudomonas cucumis (Prokaryotes > Bacteria > other Gammaproteobacteria > Pseudomonas)
Derived from the reference map by orthology, which does not show that the pathway is active here.
Only part of this genome's gene assignments is listed here.

[Genes]
- sbcB (PSH97_21645): exodeoxyribonuclease I [K01141; EC 3.1.11.1]
- ligA (PSH97_09335): NAD-dependent DNA ligase LigA [K01972; EC 6.5.1.2]
- ligB (PSH97_26080): NAD-dependent DNA ligase LigB [K01972; EC 6.5.1.2]
- dnaE (PSH97_05375): DNA polymerase III subunit alpha [K02337; EC 2.7.7.7]
- dnaN (PSH97_00010): DNA polymerase III subunit beta [K02338; EC 2.7.7.7]
- PSH97_22970: DNA polymerase III subunit chi [K02339; EC 2.7.7.7]
- holA (PSH97_24465): DNA polymerase III subunit delta [K02340; EC 2.7.7.7]
- PSH97_20605: DNA polymerase III subunit delta' [K02341; EC 2.7.7.7]
- dnaQ (PSH97_12755): DNA polymerase III subunit epsilon [K02342; EC 2.7.7.7]
- PSH97_24320: 3'-5' exonuclease [K02342; EC 2.7.7.7]
- PSH97_25700: 3'-5' exonuclease [K02342; EC 2.7.7.7]
- dnaX (PSH97_09365): DNA polymerase III subunit gamma\/tau [K02343; EC 2.7.7.7]
- mutS (PSH97_05465): DNA mismatch repair protein MutS [K03555]
- mutL (PSH97_02455): DNA mismatch repair protein MutL [K03572]
- xseA (PSH97_22555): exodeoxyribonuclease VII large subunit [K03601; EC 3.1.11.6]
- PSH97_24735: exodeoxyribonuclease VII small subunit [K03602; EC 3.1.11.6]
- uvrD (PSH97_28065): DNA helicase II [K03657; EC 5.6.2.4]
- recJ (PSH97_05005): single-stranded-DNA-specific exonuclease [K07462; EC 3.1.-.-]

The pathway described above: Mismatch repair - Pseudomonas cucumis
KEGG pathway pcuc03430
Class: Genetic Information Processing > Replication and repair
